Nucleotide metabolism > purines > catabolism > 5'-nucleotidase
Secale cereale, MapMan bin assignment (PLAZA 5.0)

Identifier: 6.1.5.1
Parent bin: Nucleotide metabolism > purines > catabolism

Genes assigned to this bin (1):
- GWHGASIY028548
